Glycolysis in Algorimicrobium algoritergicola

Class: Carbohydrate degradation. Proteins placed by automatic annotation (unreviewed entries).

Sub-pathway: D-glyceraldehyde 3-phosphate and glycerone phosphate from D-glucose
Step 2 of 4: glucose-6-phosphate isomerase (EC 5.3.1.9). Genes: pgi (ES675_01865, A0A5D0R2R7)
  alpha-D-glucose 6-phosphate = beta-D-fructose 6-phosphate [RHEA:11816]
Step 3 of 4: 6-phosphofructokinase (EC 2.7.1.11). Genes: ES675_06665 (A0A5D0QXZ2), pfkA (ES675_08695, A0A5D0QZ18)
  beta-D-fructose 6-phosphate + ATP = beta-D-fructose 1,6-bisphosphate + ADP + H(+) [RHEA:16109]
Step 4 of 4: fructose-bisphosphate aldolase (EC 4.1.2.13). Genes: fbaA (ES675_10610, A0A5D0QV29)
  beta-D-fructose 1,6-bisphosphate = D-glyceraldehyde 3-phosphate + dihydroxyacetone phosphate [RHEA:14729]

Sub-pathway: D-glyceraldehyde 3-phosphate from glycerone phosphate
Step 1 of 1: triose-phosphate isomerase (EC 5.3.1.1). Genes: tpiA (ES675_12385, A0A5D0QU50)
  D-glyceraldehyde 3-phosphate = dihydroxyacetone phosphate [RHEA:18585]

Sub-pathway: pyruvate from D-glyceraldehyde 3-phosphate
Step 2 of 5: phosphoglycerate kinase (EC 2.7.2.3). Genes: pgk (ES675_02885, A0A5D0R292)
  (2R)-3-phosphoglycerate + ATP = (2R)-3-phospho-glyceroyl phosphate + ADP [RHEA:14801]
Step 3 of 5: phosphoglycerate mutase (2,3-diphosphoglycerate-dependent) (EC 5.4.2.11); phosphoglycerate mutase (2,3-diphosphoglycerate-independent) (EC 5.4.2.12). Genes: gpmI (ES675_10445, A0A5D0QW95)
  (2R)-2-phosphoglycerate = (2R)-3-phosphoglycerate [RHEA:15901]
Step 4 of 5: phosphopyruvate hydratase (EC 4.2.1.11). Genes: eno (ES675_15700, A0A5D0QP27)
  (2R)-2-phosphoglycerate = phosphoenolpyruvate + H2O [RHEA:10164]
Step 5 of 5: pyruvate kinase (EC 2.7.1.40). Genes: pyk (ES675_03570, A0A5D0R3K7)
  pyruvate + ATP = phosphoenolpyruvate + ADP + H(+) [RHEA:18157]
